A KEGG organism pathway
Organism: Pseudomonas brenneri (Prokaryotes > Bacteria > other Gammaproteobacteria > Pseudomonas)
The steps and any description are KEGG's general ones. This genome's genes are matched to them by orthology.

[Reactions]
Palmitoyl-CoA => Hexadecanoic acid. Palmitoyl-CoA + H2O <=> CoA + Hexadecanoic acid (R01274, EC 3.1.2.2, 3.1.2.20, 3.1.2.-). Catalysed by acyl-CoA thioesterase I: QDY63_19720; acyl-CoA thioesterase II: tesB (QDY63_25650); acyl-CoA thioesterase: QDY63_00490.
Stearoyl-CoA => Oleoyl-CoA. Stearoyl-CoA + 2 Ferrocytochrome b5 + Oxygen + 2 H+ <=> Oleoyl-CoA + 2 Ferricytochrome b5 + 2 H2O (R02222, EC 1.14.19.1). Catalysed by stearoyl-CoA desaturase (Delta-9 desaturase): QDY63_02270.
Palmitoyl-CoA => Palmitoleoyl-CoA. Palmitoyl-CoA + 2 Ferrocytochrome b5 + Oxygen + 2 H+ <=> Palmitoleoyl-CoA + 2 Ferricytochrome b5 + 2 H2O (R12173, EC 1.14.19.1). Catalysed by stearoyl-CoA desaturase (Delta-9 desaturase): QDY63_02270.

This pathway is Biosynthesis of unsaturated fatty acids - Pseudomonas brenneri.
KEGG pathway pbre01040
Class: Metabolism > Lipid metabolism
